MapMan bin: Cellular respiration > tricarboxylic acid cycle > aconitase (ACO)
Species: Glycine max
Database: MapMan bin assignment (MapMan store resource 533)
Identifier: 2.3.2
Parent bin: Cellular respiration > tricarboxylic acid cycle

Genes assigned to this bin (7):
LOC100793264, LOC100778506, glyma.14g105300, LOC100794803, LOC100810088, LOC100811955, LOC100499625
